Organism: Aspergillus ellipticus CBS 707.79. Proteins placed by automatic annotation (unreviewed entries).

Sub-pathway: AMP from adenine
Step 1 of 1: adenine phosphoribosyltransferase (EC 2.4.2.7). Genes: BO71DRAFT_359766 (A0A319D1A0)
  AMP + diphosphate = 5-phospho-alpha-D-ribose 1-diphosphate + adenine [RHEA:16609]

Sub-pathway: AMP from adenosine
Step 1 of 1: adenosine kinase (EC 2.7.1.20). Genes: BO71DRAFT_394339 (A0A319F3I2)
  adenosine + ATP = AMP + ADP + H(+) [RHEA:20824]

Pathway: AMP biosynthesis via salvage pathway (purine metabolism) in Aspergillus ellipticus CBS 707.79.
